Organism: Lachancea meyersii CBS 8951. Proteins placed by automatic annotation (unreviewed entries).

Member: UDP-N-acetylglucosamine--dolichyl-phosphate N-acetylglucosaminephosphotransferase (EC 2.7.8.15). Genes: LAME_0C08108G (A0A1G4J2W6)
  a di-trans,poly-cis-dolichyl phosphate + UDP-N-acetyl-alpha-D-glucosamine = an N-acetyl-alpha-D-glucosaminyl-diphospho-di-trans,poly-cis-dolichol + UMP [RHEA:13289]
Member: chitobiosyldiphosphodolichol beta-mannosyltransferase (EC 2.4.1.142). Genes: LAME_0E05622G (A0A1G4JHK0)
  an N,N'-diacetylchitobiosyl-diphospho-di-trans,poly-cis-dolichol + GDP-alpha-D-mannose = a beta-D-Man-(1->4)-beta-D-GlcNAc-(1->4)-alpha-D-GlcNAc-diphospho-di-trans,poly-cis-dolichol + GDP + H(+) [RHEA:13865]
Member: dolichyldiphosphatase (EC 3.6.1.43). Genes: LAME_0A06458G (A0A1G4IQ92)
  a di-trans,poly-cis-dolichyl diphosphate + H2O = a di-trans,poly-cis-dolichyl phosphate + phosphate + H(+) [RHEA:14385]
Member: dolichyl-phosphate-mannose--protein mannosyltransferase (EC 2.4.1.109). Genes: LAME_0C01244G (A0A1G4IYX4), LAME_0E13498G (A0A1G4JM39), LAME_0G06700G (A0A1G4K7R7)
  a di-trans,poly-cis-dolichyl beta-D-mannosyl phosphate + L-seryl-[protein] = 3-O-(alpha-D-mannosyl)-L-seryl-[protein] + a di-trans,poly-cis-dolichyl phosphate + H(+) [RHEA:17377]
  a di-trans,poly-cis-dolichyl beta-D-mannosyl phosphate + L-threonyl-[protein] = 3-O-(alpha-D-mannosyl)-L-threonyl-[protein] + a di-trans,poly-cis-dolichyl phosphate + H(+) [RHEA:53396]
Member: dolichyl-phosphate beta-D-mannosyltransferase (EC 2.4.1.83). Genes: LAME_0F19988G (A0A1G4K214)
  a di-trans,poly-cis-dolichyl phosphate + GDP-alpha-D-mannose = a di-trans,poly-cis-dolichyl beta-D-mannosyl phosphate + GDP [RHEA:21184]
Member: dolichyl-diphosphooligosaccharide--protein glycotransferase (EC 2.4.99.18). Genes: LAME_0F01244G (A0A1G4JQ46)
  a di-trans,poly-cis-dolichyl diphosphooligosaccharide + L-asparaginyl-[protein] = N(4)-(oligosaccharide-(1->4)-N-acetyl-beta-D-glucosaminyl-(1->4)-N-acetyl-beta-D-glucosaminyl)-L-asparaginyl-[protein] + a di-trans,poly-cis-dolichyl diphosphate + H(+) [RHEA:22980]
Member: GDP-Man:Man1GlcNAc2-PP-dolichol alpha-1,3-mannosyltransferase (EC 2.4.1.132); GDP-Man:Man2GlcNAc2-PP-dolichol alpha-1,6-mannosyltransferase (EC 2.4.1.257). Genes: LAME_0B04302G (A0A1G4IUR9)
  a beta-D-Man-(1->4)-beta-D-GlcNAc-(1->4)-alpha-D-GlcNAc-diphospho-di-trans,poly-cis-dolichol + GDP-alpha-D-mannose = an alpha-D-Man-(1->3)-beta-D-Man-(1->4)-beta-D-GlcNAc-(1->4)-alpha-D-GlcNAc-diphospho-di-trans,poly-cis-dolichol + GDP + H(+) [RHEA:29515]
  an alpha-D-Man-(1->3)-beta-D-Man-(1->4)-beta-D-GlcNAc-(1->4)-alpha-D-GlcNAc-diphospho-di-trans,poly-cis-dolichol + GDP-alpha-D-mannose = an alpha-D-Man-(1->3)-[alpha-D-Man-(1->6)]-beta-D-Man-(1->4)-beta-D-GlcNAc-(1->4)-alpha-D-GlcNAc-diphospho-di-trans,poly-cis-dolichol + GDP + H(+) [RHEA:29519]
Member: GDP-Man:Man3GlcNAc2-PP-dolichol alpha-1,2-mannosyltransferase (EC 2.4.1.131). Genes: LAME_0G13168G (A0A1G4KA03)
  an alpha-D-Man-(1->3)-[alpha-D-Man-(1->6)]-beta-D-Man-(1->4)-beta-D-GlcNAc-(1->4)-alpha-D-GlcNAc-diphospho-di-trans,poly-cis-dolichol + 2 GDP-alpha-D-mannose = an alpha-D-Man-(1->2)-alpha-D-Man-(1->2)-alpha-D-Man-(1->3)-[alpha-D-Man-(1->6)]-beta-D-Man-(1->4)-beta-D-GlcNAc-(1->4)-alpha-D-GlcNAc-diphospho-di-trans,poly-cis-dolichol + 2 GDP + 2 H(+) [RHEA:29523]
Member: dolichyl-P-Man:Man5GlcNAc2-PP-dolichol alpha-1,3-mannosyltransferase (EC 2.4.1.258). Genes: LAME_0F11364G (A0A1G4JW18)
  an alpha-D-Man-(1->2)-alpha-D-Man-(1->2)-alpha-D-Man-(1->3)-[alpha-D-Man-(1->6)]-beta-D-Man-(1->4)-beta-D-GlcNAc-(1->4)-alpha-D-GlcNAc-diphospho-di-trans,poly-cis-dolichol + a di-trans,poly-cis-dolichyl beta-D-mannosyl phosphate = an alpha-D-Man-(1->2)-alpha-D-Man-(1->2)-alpha-D-Man-(1->3)-[alpha-D-Man-(1->3)-alpha-D-Man-(1->6)]-beta-D-Man-(1->4)-beta-D-GlcNAc-(1->4)-alpha-D-GlcNAc-diphospho-di-trans,poly-cis-dolichol + a di-trans,poly-cis-dolichyl phosphate + H(+) [RHEA:29527]
Member: dolichyl-P-Man:Man7GlcNAc2-PP-dolichol alpha-1,6-mannosyltransferase (EC 2.4.1.260). Genes: LAME_0H15258G (A0A1G4KHR1)
  an alpha-D-Man-(1->2)-alpha-D-Man-(1->2)-alpha-D-Man-(1->3)-[alpha-D-Man-(1->2)-alpha-D-Man-(1->3)-alpha-D-Man-(1->6)]-beta-D-Man-(1->4)-beta-D-GlcNAc-(1->4)-alpha-D-GlcNAc-diphospho-di-trans,poly-cis-dolichol + a di-trans,poly-cis-dolichyl beta-D-mannosyl phosphate = an alpha-D-Man-(1->2)-alpha-D-Man-(1->2)-alpha-D-Man-(1->3)-[alpha-D-Man-(1->2)-alpha-D-Man-(1->3)-[alpha-D-Man-(1->6)]-alpha-D-Man-(1->6)]-beta-D-Man-(1->4)-beta-D-GlcNAc-(1->4)-alpha-D-GlcNAc-diphospho-di-trans,poly-cis-dolichol + a di-trans,poly-cis-dolichyl phosphate + H(+) [RHEA:29535]
Member: dolichyl-P-Glc:Glc2Man9GlcNAc2-PP-dolichol alpha-1,2-glucosyltransferase (EC 2.4.1.256). Genes: LAME_0E01398G (A0A1G4JFG0)
  an alpha-D-Glc-(1->3)-alpha-D-Glc-(1->3)-alpha-D-Man-(1->2)-alpha-D-Man-(1->2)-alpha-D-Man-(1->3)-[alpha-D-Man-(1->2)-alpha-D-Man-(1->3)-[alpha-D-Man-(1->2)-alpha-D-Man-(1->6)]-alpha-D-Man-(1->6)]-beta-D-Man-(1->4)-beta-D-GlcNAc-(1->4)-alpha-D-GlcNAc-diphospho-di-trans,poly-cis-dolichol + a di-trans,poly-cis-dolichyl beta-D-glucosyl phosphate = a alpha-D-Glc-(1->2)-alpha-D-Glc-(1->3)-alpha-D-Glc-(1->3)-alpha-D-Man-(1->2)-alpha-D-Man-(1->2)-alpha-D-Man-(1->3)-[alpha-D-Man-(1->2)-alpha-D-Man-(1->3)-[alpha-D-Man-(1->2)-alpha-D-Man-(1->6)]-alpha-D-Man-(1->6)]-beta-D-Man-(1->4)-beta-D-GlcNAc-(1->4)-alpha-D-GlcNAc-diphospho-di-trans,poly-cis-dolichol + a di-trans,poly-cis-dolichyl phosphate + H(+) [RHEA:29543]
Member: dolichyl-P-Glc:Glc1Man9GlcNAc2-PP-dolichol alpha-1,3-glucosyltransferase (EC 2.4.1.265). Genes: LAME_0D01398G (A0A1G4J6R3)
  an alpha-D-Glc-(1->3)-alpha-D-Man-(1->2)-alpha-D-Man-(1->2)-alpha-D-Man-(1->3)-[alpha-D-Man-(1->2)-alpha-D-Man-(1->3)-[alpha-D-Man-(1->2)-alpha-D-Man-(1->6)]-alpha-D-Man-(1->6)]-beta-D-Man-(1->4)-beta-D-GlcNAc-(1->4)-alpha-D-GlcNAc-diphospho-di-trans,poly-cis-dolichol + a di-trans,poly-cis-dolichyl beta-D-glucosyl phosphate = an alpha-D-Glc-(1->3)-alpha-D-Glc-(1->3)-alpha-D-Man-(1->2)-alpha-D-Man-(1->2)-alpha-D-Man-(1->3)-[alpha-D-Man-(1->2)-alpha-D-Man-(1->3)-[alpha-D-Man-(1->2)-alpha-D-Man-(1->6)]-alpha-D-Man-(1->6)]-beta-D-Man-(1->4)-beta-D-GlcNAc-(1->4)-alpha-D-GlcNAc-diphospho-di-trans,poly-cis-dolichol + a di-trans,poly-cis-dolichyl phosphate + H(+) [RHEA:31307]
Member: ditrans,polycis-polyprenyl diphosphate synthase [(2E,6E)-farnesyl diphosphate specific] (EC 2.5.1.87). Genes: LAME_0B06194G (A0A1G4IWN7)
  n isopentenyl diphosphate + (2E,6E)-farnesyl diphosphate = a di-trans,poly-cis-polyprenyl diphosphate + n diphosphate [RHEA:53008]
Member: dolichyl-phosphate-mannose--protein mannosyltransferase (EC 2.4.1.109). Genes: LAME_0B02058G (A0A1G4IU09), LAME_0E05314G (A0A1G4JHA5)
  a di-trans,poly-cis-dolichyl beta-D-mannosyl phosphate + L-threonyl-[protein] = 3-O-(alpha-D-mannosyl)-L-threonyl-[protein] + a di-trans,poly-cis-dolichyl phosphate + H(+) [RHEA:53396]
  a di-trans,poly-cis-dolichyl beta-D-mannosyl phosphate + L-seryl-[protein] = 3-O-(alpha-D-mannosyl)-L-seryl-[protein] + a di-trans,poly-cis-dolichyl phosphate + H(+) [RHEA:17377]
Member: polyprenal reductase (EC 1.3.1.94). Genes: LAME_0F13894G (A0A1G4JXN1)
  a di-trans,poly-cis-dolichal + NADP(+) = a di-trans,poly-cis-polyprenal + NADPH + H(+) [RHEA:80727]
Other members. Genes: LAME_0A00958G (A0A1G4ILE2), LAME_0C02850G (A0A1G4J0B3), LAME_0D07778G (A0A1G4J9Y0), LAME_0D10594G (A0A1G4JBS5), LAME_0F08152G (A0A1G4JUM5), LAME_0F15698G (A0A1G4JYP6), LAME_0H12684G (A0A1G4KGM0)

Pathway: protein glycosylation (protein modification) in Lachancea meyersii CBS 8951.
